Organism: Clostridium fungisolvens. Proteins placed by automatic annotation (unreviewed entries).

Sub-pathway: L-cysteine from L-serine
Step 1 of 2: serine O-acetyltransferase (EC 2.3.1.30). Genes: bsdtw1_00405 (A0A6V8SD24)
  L-serine + acetyl-CoA = O-acetyl-L-serine + CoA [RHEA:24560]
Step 2 of 2: cysteine synthase (EC 2.5.1.47). Genes: bsdtw1_00404 (A0A6V8SAS5)
  O-acetyl-L-serine + hydrogen sulfide = L-cysteine + acetate [RHEA:14829]

Pathway: L-cysteine biosynthesis (amino-acid biosynthesis) in Clostridium fungisolvens.
